Organism: Fusarium flagelliforme. Proteins placed by automatic annotation (unreviewed entries).

Sub-pathway: malonyl-CoA from acetyl-CoA
Step 1 of 1: biotin carboxylase (EC 6.3.4.14); acetyl-CoA carboxylase (EC 6.4.1.2). Genes: FIE12Z_7032 (A0A395MMU2)
  N(6)-biotinyl-L-lysyl-[protein] + hydrogencarbonate + ATP = N(6)-carboxybiotinyl-L-lysyl-[protein] + ADP + phosphate + H(+) [RHEA:13501]
  hydrogencarbonate + acetyl-CoA + ATP = malonyl-CoA + ADP + phosphate + H(+) [RHEA:11308]

Pathway: malonyl-CoA biosynthesis (lipid metabolism) in Fusarium flagelliforme.
